Organism: Oncorhynchus tshawytscha. Proteins placed by automatic annotation (unreviewed entries).

Member: cholesterol 7alpha-monooxygenase (EC 1.14.14.23). Genes: CYP7A1 (A0A8C8C580)
  cholesterol + reduced [NADPH--hemoprotein reductase] + O2 = 7alpha-hydroxycholesterol + oxidized [NADPH--hemoprotein reductase] + H2O + H(+) [RHEA:21812]
Other members. Genes: CYP7A1 (A0A8C8C562)

Pathway: bile acid biosynthesis (lipid metabolism) in Oncorhynchus tshawytscha.
